# Other glycan degradation - Arthrobacter sulfonylureivorans
KEGG pathway asuf00511
Organism: Arthrobacter sulfonylureivorans (Prokaryotes > Bacteria > Actinomycetota > Arthrobacter)
Genes are placed on KEGG's reference pathway by orthology. The organism may not use every step.
Class: Metabolism > Glycan biosynthesis and metabolism

[Genes]
- MNQ99_15850: glycoside hydrolase [K01186; EC 3.2.1.18]
- MNQ99_13015: glycosyl hydrolase-related protein [K01191; EC 3.2.1.24]
